4 hydroxyphenylacetate catabolism in Ketogulonicigenium vulgare WSH 001
Subsystem of EMBL GEMs Ketogulonicigenium vulgare WSH 001, a genome-scale metabolic model of Ketogulonicigenium vulgare WSH 001. It holds 6 reactions and 3 genes.
The model file names no subsystems; reactions are grouped by the subsystem or pathway that their identifiers have in BiGG, VMH, KEGG or MetaCyc, so a group may be only a fragment of its pathway.

reaction | equation | compartment | EC | gene rule | PMID
DHPDO: 3 4 dihydroxyphenylacetate 2 3 dioxygenase | O2 + 3-4-Dihydroxyphenylacetate -> H+ + 2-Hydroxy-5-carboxymethylmuconate-Semialdehyde | cytosol | 1.13.11.15 | YP_005794506.1 | -
CMCMSAD: 4 carboxy 2 hydroxymuconate 6 semialdehyde dehydrogenase | H2O + NAD+ + 2-Hydroxy-5-carboxymethylmuconate-Semialdehyde -> 2 H+ + NADH + 5-Carboxymethyl-2-hydroxymuconate | cytosol | 1.2.1.60 | - | -
CMHMI: 5 carboxymethyl 2 hydroxymuconate delta isomerase | 5-Carboxymethyl-2-hydroxymuconate -> 5-Carboxy-2-oxohept-3-enedioate | cytosol | 5.3.3.10 | - | -
OPTCCL: 5 carboxy 2 oxohept 3 enedioate decarboxylation | H+ + 5-Carboxy-2-oxohept-3-enedioate -> CO2 + 2-Hydroxyhepta-2-4-dienedioate | cytosol | - | YP_005795155.1 | -
2HH24DDH: 2hh24dd hydratase | H2O + 2-Hydroxyhepta-2-4-dienedioate -> 4-Hydroxy-2-ketopimelate | cytosol | - | - | -
4H2KPILY: 4h2kpi Lyase | 4-Hydroxy-2-ketopimelate -> Pyruvate + Succinic semialdehyde | cytosol | 4.1.2.52 | YP_005794641.1 | -

Genes: YP_005794641.1, YP_005794506.1, YP_005795155.1